A KEGG organism pathway
Organism: Thermoanaerobacterium thermosaccharolyticum DSM 571 (Prokaryotes > Bacteria > Clostridia > Thermoanaerobacterium)
Derived from the reference map by orthology, which does not show that the pathway is active here.

Reactions
* Dhurrin => (S)-4-Hydroxymandelonitrile. Dhurrin + H2O <=> (S)-4-Hydroxymandelonitrile + beta-D-Glucose (R10035, EC 3.2.1.21). Catalysed by beta-glucosidase: Tthe_0696, Tthe_2487; beta-glucosidase: Tthe_1813.
* Glycine <=> L-Serine. 5,10-Methylenetetrahydrofolate + Glycine + H2O <=> Tetrahydrofolate + L-Serine (R00945, EC 2.1.2.1). Catalysed by glycine hydroxymethyltransferase: Tthe_0569.
* Prunasin => Mandelonitrile. Prunasin + H2O <=> Mandelonitrile + D-Glucose (R02558, EC 3.2.1.21). Catalysed by beta-glucosidase: Tthe_0696, Tthe_2487; beta-glucosidase: Tthe_1813.
* Amygdalin => Prunasin. Prunasin + D-Glucose <=> Amygdalin + H2O (R02985, EC 3.2.1.21). Catalysed by beta-glucosidase: Tthe_0696, Tthe_2487; beta-glucosidase: Tthe_1813.
* Lotaustralin => (2R)-2-Hydroxy-2-methylbutanenitrile. Lotaustralin + H2O <=> (2R)-2-Hydroxy-2-methylbutanenitrile + beta-D-Glucose (R10039, EC 3.2.1.21). Catalysed by beta-glucosidase: Tthe_0696, Tthe_2487; beta-glucosidase: Tthe_1813.
* Linamarin => Acetone cyanohydrin. Linamarin + H2O <=> Acetone cyanohydrin + beta-D-Glucose (R10040, EC 3.2.1.21). Catalysed by beta-glucosidase: Tthe_0696, Tthe_2487; beta-glucosidase: Tthe_1813.

Compounds on the reference map, across all species
Ammonia; Glycine; L-Aspartate; L-Serine; L-Phenylalanine; L-Tyrosine; L-Cysteine; L-Asparagine; L-Valine; Glutamate; L-Isoleucine; Formamide; Mandelonitrile; Prunasin; Hydrogen cyanide; Alanine; Linamarin; 3-Cyano-L-alanine; Acetone cyanohydrin; N-Hydroxy-L-tyrosine; (E)-2-Methylpropanal oxime; (S)-4-Hydroxymandelonitrile; (E)-4-Hydroxyphenylacetaldoxime; Dhurrin; 3-Aminopropiononitrile; gamma-Glutamyl-beta-cyanoalanine; alpha-Aminopropiononitrile; gamma-Amino-gamma-cyanobutanoate; gamma-Glutamyl-beta-aminopropiononitrile; Amygdalin; Lotaustralin; N,N-Dihydroxy-L-tyrosine; Phenylacetonitrile; (Z)-Phenylacetaldehyde oxime; (2R)-2-Hydroxy-2-methylbutanenitrile; (E)-2-Methylbutanal oxime; N-Hydroxy-L-phenylalanine; (E)-Phenylacetaldoxime; N,N-Dihydroxy-L-phenylalanine; N-Hydroxy-L-isoleucine; N,N-Dihydroxy-L-isoleucine; (Z)-2-Methylbutanal oxime; N-Hydroxy-L-valine; N,N-Dihydroxy-L-valine; (Z)-2-Methylpropanal oxime

This pathway is Cyanoamino acid metabolism - Thermoanaerobacterium thermosaccharolyticum DSM 571.
KEGG pathway ttm00460
Class: Metabolism > Metabolism of other amino acids

Related pathways
* Alanine, aspartate and glutamate metabolism; Glycine, serine and threonine metabolism; Cysteine and methionine metabolism; Valine, leucine and isoleucine biosynthesis; Tyrosine metabolism; Phenylalanine metabolism; beta-Alanine metabolism; Selenocompound metabolism; D-Amino acid metabolism; Glutathione metabolism; Nitrogen metabolism
